# Carbon fixation pathways in prokaryotes - Aquidulcibacter paucihalophilus
KEGG pathway apah00720
Organism: Aquidulcibacter paucihalophilus (Prokaryotes > Bacteria > Alphaproteobacteria > Aquidulcibacter)
Projected from a reference pathway through KEGG orthologs, so not all of it need apply to this organism.
Class: Metabolism > Energy metabolism

Reductive citrate cycle (Arnon-Buchanan cycle) (module M00173, partly present):
1) Acetyl-CoA => Pyruvate. Reaction R01196 or R10866. No gene is listed for this step.
2) Pyruvate => Phosphoenolpyruvate. ATP + Pyruvate + H2O <=> AMP + Phosphoenolpyruvate + Orthophosphate (R00199, EC 2.7.9.2). Catalysed by pyruvate, water dikinase: ppsA (KB221_08455). Alternatively: ATP + Pyruvate + Orthophosphate <=> AMP + Phosphoenolpyruvate + Diphosphate (R00206, EC 2.7.9.1). Catalysed by pyruvate, orthophosphate dikinase: ppdK (KB221_12435).
3) Phosphoenolpyruvate => Oxaloacetate. Reaction R00345. No gene is listed for this step.
4) Oxaloacetate => (S)-Malate. (S)-Malate + NAD+ <=> Oxaloacetate + NADH + H+ (R00342, EC 1.1.1.37). Catalysed by malate dehydrogenase: mdh (KB221_00700).
5) (S)-Malate <=> Fumarate. (S)-Malate <=> Fumarate + H2O (R01082, EC 4.2.1.2). Catalysed by fumarate hydratase, class II: fumC (KB221_08095).
6) Fumarate <=> Succinate. Quinone + Succinate <=> Hydroquinone + Fumarate (R02164, EC 1.3.5.1). Catalysed by succinate dehydrogenase flavoprotein subunit: sdhA (KB221_00805); succinate dehydrogenase iron-sulfur subunit: KB221_00800; succinate dehydrogenase cytochrome b subunit: sdhC (KB221_00815); succinate dehydrogenase membrane anchor subunit: sdhD (KB221_00810).
7) Succinate => Succinyl-CoA. ATP + Succinate + CoA <=> ADP + Orthophosphate + Succinyl-CoA (R00405, EC 6.2.1.5). Catalysed by succinyl-CoA synthetase alpha subunit: sucD (KB221_02520); succinyl-CoA synthetase beta subunit: sucC (KB221_02515).
8) Succinyl-CoA => 2-Oxoglutarate. Reaction R01197. No gene is listed for this step.
9) 2-Oxoglutarate => Isocitrate. Isocitrate + NADP+ <=> 2-Oxoglutarate + CO2 + NADPH + H+ (R00267, EC 1.1.1.42). Catalysed by isocitrate dehydrogenase: KB221_03735.
10) Isocitrate => cis-Aconitate. Isocitrate <=> cis-Aconitate + H2O (R01900, EC 4.2.1.3). Catalysed by aconitate hydratase A / 2-methylisocitrate dehydratase: acnA (KB221_01955).
11) cis-Aconitate => Citrate. Citrate <=> cis-Aconitate + H2O (R01325, EC 4.2.1.3). Catalysed by aconitate hydratase A / 2-methylisocitrate dehydratase: acnA.
12) Citrate => (3S)-Citryl-CoA. Reaction R01322. No gene is listed for this step.
13) (3S)-Citryl-CoA => Oxaloacetate + Acetyl-CoA. Reaction R00354. No gene is listed for this step.

Further reactions:
Acetyl-CoA => Malonyl-CoA. ATP + Acetyl-CoA + HCO3- <=> ADP + Orthophosphate + Malonyl-CoA (R00742, EC 6.4.1.2). Catalysed by acetyl-CoA carboxylase, biotin carboxylase subunit: accC (KB221_09075); acetyl-CoA carboxylase carboxyl transferase subunit alpha: KB221_09850; acetyl-CoA carboxylase carboxyl transferase subunit beta: KB221_01500; acetyl-CoA carboxylase biotin carboxyl carrier protein: accB (KB221_09070).
(S)-Methylmalonyl-CoA => (R)-Methylmalonyl-CoA. (R)-Methylmalonyl-CoA <=> (S)-Methylmalonyl-CoA (R02765, EC 5.1.99.1). Catalysed by methylmalonyl-CoA/ethylmalonyl-CoA epimerase: mce (KB221_08785).
(R)-Methylmalonyl-CoA <=> Succinyl-CoA (R00833, EC 5.4.99.2). Catalysed by methylmalonyl-CoA mutase: KB221_00145, scpA (KB221_00150).
Acetoacetyl-CoA => Acetyl-CoA. 2 Acetyl-CoA <=> CoA + Acetoacetyl-CoA (R00238, EC 2.3.1.9). Catalysed by acetyl-CoA C-acetyltransferase: KB221_03105, KB221_12255, KB221_14635.
10-Formyltetrahydrofolate => 5,10-Methenyltetrahydrofolate. 5,10-Methenyltetrahydrofolate + H2O <=> 10-Formyltetrahydrofolate + H+ (R01655, EC 3.5.4.9). Catalysed by methylenetetrahydrofolate dehydrogenase (NADP+) / methenyltetrahydrofolate cyclohydrolase: folD (KB221_06205).
5,10-Methenyltetrahydrofolate => 5,10-Methylenetetrahydrofolate. 5,10-Methylenetetrahydrofolate + NADP+ <=> 5,10-Methenyltetrahydrofolate + NADPH (R01220, EC 1.5.1.5). Catalysed by methylenetetrahydrofolate dehydrogenase (NADP+) / methenyltetrahydrofolate cyclohydrolase: folD.
5,10-Methylenetetrahydrofolate => 5-Methyltetrahydrofolate. 5-Methyltetrahydrofolate + NAD+ <=> 5,10-Methylenetetrahydrofolate + NADH + H+ (R07168, EC 1.5.1.54). Catalysed by methylenetetrahydrofolate reductase (NADH): metF (KB221_06050).
Acetate => Acetyl-CoA. ATP + Acetate + CoA <=> AMP + Diphosphate + Acetyl-CoA (R00235, EC 6.2.1.1). Catalysed by acetyl-CoA synthetase: acs (KB221_03555), acsA (KB221_08395).
